Citrobacter sp. RHBSTW-00446

Carbohydrate-active enzymes of this genome, by CAZy family (locus or protein name [GenBank protein]).
Taxonomy ID: 2742648
Lineage: cellular organisms; Bacteria; Pseudomonadati; Pseudomonadota; Gammaproteobacteria; Enterobacterales; Enterobacteriaceae; Citrobacter; unclassified Citrobacter
Glycoside Hydrolases (GH) in 70 proteins; GlycosylTransferases (GT) in 50 proteins; Carbohydrate Esterases (CE) in 5 proteins; Carbohydrate-Binding Modules (CBM) in 10 proteins

GH1
  HV199_06790 [QLU29380.1]
  HV199_05640 [QLU29182.1]
  HV199_04555 (BglA) [QLU28988.1]
  HV199_00220 [QLU28208.1]
GH2
  HV199_03250 (EbgA) [QLU28750.1]
  HV199_22250 (LacZ) [QLU32119.1]
GH3
  HV199_15105 (NagZ) [QLU30833.1]
  HV199_08825 (BglX) [QLU29741.1]
GH4
  HV199_22815 (MelA) [QLU32215.1]
  HV199_14125 [QLU30668.1]
  HV199_00075 [QLU28180.1]
GH13
  HV199_21540 (TreC) [QLU31995.1]
  HV199_09885 (AmyA) [QLU29934.1]
  HV199_00850 (MalS) [QLU28314.1]
  HV199_03270 [QLU28754.1]
  HV199_11755 [QLU30262.1]
GH18
  HV199_20850 [QLU31873.1]
  HV199_14290 [QLU30695.1]
GH19
  HV199_19330 [QLU31600.1]
  HV199_23320 [QLU32306.1]
GH23
  HV199_19230 [QLU31581.1]
  HV199_21020 (SltY) [QLU31903.1]
  HV199_06490 (MltF) [QLU29327.1]
  HV199_04240 (MltC) [QLU28928.1]
  HV199_11090 (EmtA) [QLU30153.1]
GH23+CBM50+CBM50
  HV199_19875 (MltD) [QLU31693.1]
GH24
  HV199_10205 [QLU29991.1]
  HV199_03715 [QLU28834.1]
  HV199_03505 [QLU28796.1]
  HV199_10625 [QLU30066.1]
  HV199_07590 [QLU29510.1]
  HV199_12780 [QLU32878.1]
  HV199_24525 [QLU32509.1]
  HV199_01120 [QLU28366.1]
  HV199_14685 [QLU30764.1]
  HV199_24750 [QLU32549.1]
GH31
  HV199_25145 [QLU32624.1]
  HV199_00350 (YicI) [QLU28228.1]
GH32
  HV199_03060 [QLU28715.1]
GH33
  HV199_19165 [QLU31568.1]
GH37
  HV199_01135 (TreF) [QLU28369.1]
  HV199_11135 [QLU30162.1]
GH38
  HV199_24940 [QLU32585.1]
GH43
  HV199_20360 [QLU31781.1]
GH65
  HV199_11790 [QLU30269.1]
GH73
  HV199_15320 (FlgJ) [QLU30872.1]
GH77
  HV199_01610 (MalQ) [QLU28451.1]
GH78
  HV199_10435 [QLU30033.1]
GH102
  HV199_04950 (MltA) [QLU29059.1]
GH103
  HV199_05715 (MltB) [QLU29195.1]
GH105
  HV199_10460 [QLU30037.1]
GH108
  HV199_23480 [QLU32332.1]
GH130
  HV199_03265 [QLU28753.1]
GH186
  HV199_15475 (MdoG) [QLU30898.1]
  HV199_12120 [QLU30315.1]
GHnc
  HV199_28225 [QLU33428.1]
  HV199_27090 [QLU33212.1]
  HV199_22445 [QLU32154.1]
  HV199_10160 [QLU29982.1]
  HV199_00125 [QLU32760.1]
  HV199_00855 [QLU28315.1]
  HV199_15205 (YceG) [QLU30850.1]
GT2
  HV199_08210 (ArnC) [QLU29624.1]
  HV199_09245 (WcaA) [QLU29819.1]
  HV199_06030 [QLU29250.1]
  HV199_18825 [QLU31513.1]
  HV199_19735 [QLU31670.1]
  HV199_09265 (WcaE) [QLU32836.1]
  HV199_15470 (MdoH) [QLU30897.1]
  HV199_10190 [QLU29988.1]
  HV199_01285 [QLU28397.1]
  HV199_00620 [QLU32766.1]
  HV199_04705 (fragment) [QLU29014.1]
GT2+GT25
  HV199_19730 [QLU31669.1]
GT4
  HV199_06040 [QLU29252.1]
  HV199_26610 [QLU33131.1]
  HV199_00555 [QLU28263.1]
  HV199_04655 (TviE) [QLU29005.1]
  HV199_06035 [QLU29251.1]
  HV199_09290 (WcaI) [QLU29827.1]
  HV199_26630 [QLU33135.1]
  HV199_00575 [QLU28266.1]
  HV199_09320 (WcaL) [QLU29832.1]
GT5
  HV199_01570 (GlgA) [QLU28444.1]
  HV199_26065 (GlgA) [QLU33045.1]
GT8
  HV199_00570 [QLU28265.1]
  HV199_00565 (WaaO) [QLU32764.1]
GT9
  HV199_00585 (RfaC) [QLU28267.1]
  HV199_00550 (RfaQ) [QLU28262.1]
  HV199_00590 (RfaF) [QLU28268.1]
GT19
  HV199_20025 (LpxB) [QLU31716.1]
GT20
  HV199_10350 (OtsA) [QLU30019.1]
GT26
  HV199_25520 (RffM) [QLU32686.1]
GT28
  HV199_20460 (MurG) [QLU31801.1]
GT30
  HV199_00545 (WaaA) [QLU28261.1]
GT35
  HV199_01575 (GlgP) [QLU28445.1]
  HV199_26070 (GlgP) [QLU33046.1]
  HV199_01605 (MalP) [QLU28450.1]
GT51
  HV199_01710 (MrcA) [QLU28471.1]
  HV199_06680 (PbpC) [QLU29360.1]
  HV199_20180 (MrcB) [QLU31747.1]
  HV199_02620 (MtgA) [QLU28637.1]
GT56
  HV199_25530 [QLU32688.1]
GT83
  HV199_08195 (ArnT) [QLU29621.1]
GT84+GH189+GH94
  HV199_14960 [QLU30812.1]
GT119
  HV199_20465 (FtsW) [QLU31802.1]
  HV199_17490 (MrdB) [QLU31262.1]
GT120
  HV199_25525 (WzyE) [QLU32687.1]
GT121
  HV199_00580 (RfaL) [QLU32765.1]
GT137
  HV199_26625 [QLU33134.1]
GTnc
  HV199_09255 (WcaC) [QLU29821.1]
CE4+GH153
  HV199_04700 (PgaB) [QLU29013.1]
CE8
  HV199_16730 [QLU31131.1]
CE9
  HV199_17320 (NagA) [QLU31235.1]
  HV199_07260 [QLU29453.1]
CE11
  HV199_20430 (LpxC) [QLU31795.1]
CBM5+CBM5+GH18
  HV199_24170 [QLU32445.1]
CBM34+GH13
  HV199_18665 (MalZ) [QLU31484.1]
CBM48+GH13
  HV199_26055 (GlgB) [QLU33043.1]
  HV199_01560 (GlgX) [QLU28442.1]
  HV199_01555 (GlgB) [QLU28441.1]
CBM50
  HV199_14905 (MepM) [QLU30803.1]
  HV199_04625 [QLU29000.1]
  HV199_05905 (LysM) [QLU29228.1]
  HV199_05330 (NlpD) [QLU29130.1]